A KEGG organism pathway
Organism: Methylogaea oryzae (Prokaryotes > Bacteria > other Gammaproteobacteria > Methylogaea)
Derived from the reference map by orthology, which does not show that the pathway is active here.
Only part of this genome's gene assignments is listed here.

Genes
* ligA (MoryE10_16380): DNA ligase (NAD+) [K01972; EC 6.5.1.2]
* dnaB (MoryE10_25780): replicative DNA helicase [K02314; EC 5.6.2.3]
* dnaG (MoryE10_31860): DNA primase [K02316; EC 2.7.7.101]
* polA (MoryE10_34360): DNA polymerase I [K02335; EC 2.7.7.7]
* dnaE (MoryE10_12700): DNA polymerase III subunit alpha [K02337; EC 2.7.7.7]
* dnaN (MoryE10_00020): DNA polymerase III subunit beta [K02338; EC 2.7.7.7]
* holC (MoryE10_06870): DNA polymerase III subunit chi [K02339; EC 2.7.7.7]
* holA (MoryE10_33330): DNA polymerase III subunit delta [K02340; EC 2.7.7.7]
* holB (MoryE10_05980): DNA polymerase III subunit delta' [K02341; EC 2.7.7.7]
* dnaQ (MoryE10_16920): DNA polymerase III subunit epsilon [K02342; EC 2.7.7.7]
* MoryE10_23600: hypothetical protein [K02343; EC 2.7.7.7]
* ssb (MoryE10_27020): single-strand DNA-binding protein [K03111]
* rnhA (MoryE10_16910): ribonuclease HI [K03469; EC 3.1.26.4]
* rnhB (MoryE10_13580): ribonuclease HII [K03470; EC 3.1.26.4]

This pathway is DNA replication - Methylogaea oryzae.
KEGG pathway moz03030
Class: Genetic Information Processing > Replication and repair
